Organism: Aurantiacibacter gangjinensis. Proteins placed by automatic annotation (unreviewed entries).

Sub-pathway: L-valine from pyruvate
Step 1 of 4: acetolactate synthase (EC 2.2.1.6). Genes: AAW01_01905 (A0A0G9MQG4), AAW01_01900 (A0A0G9MTZ9)
  2 pyruvate + H(+) = (2S)-2-acetolactate + CO2 [RHEA:25249]
Step 2 of 4: ketol-acid reductoisomerase (NADP(+)) (EC 1.1.1.86); ketol-acid reductoisomerase [NAD(P)(+)] (EC 1.1.1.383). Genes: ilvC (AAW01_01890, A0A0G9MPZ7)
  (2R)-2,3-dihydroxy-3-methylbutanoate + NADP(+) = (2S)-2-acetolactate + NADPH + H(+) [RHEA:22068]
  (2R,3R)-2,3-dihydroxy-3-methylpentanoate + NADP(+) = (S)-2-ethyl-2-hydroxy-3-oxobutanoate + NADPH + H(+) [RHEA:13493]
Step 3 of 4: dihydroxy-acid dehydratase (EC 4.2.1.9). Genes: ilvD (AAW01_03165, A0A0G9MQK8)
  (2R)-2,3-dihydroxy-3-methylbutanoate = 3-methyl-2-oxobutanoate + H2O [RHEA:24809]
  (2R,3R)-2,3-dihydroxy-3-methylpentanoate = (S)-3-methyl-2-oxopentanoate + H2O [RHEA:27694]
Step 4 of 4: branched-chain-amino-acid transaminase (EC 2.6.1.42). Genes: AAW01_00165 (A0A0G9MP77)
  L-valine + 2-oxoglutarate = 3-methyl-2-oxobutanoate + L-glutamate [RHEA:24813]
  L-leucine + 2-oxoglutarate = 4-methyl-2-oxopentanoate + L-glutamate [RHEA:18321]
  L-isoleucine + 2-oxoglutarate = (S)-3-methyl-2-oxopentanoate + L-glutamate [RHEA:24801]

Pathway: L-valine biosynthesis (amino-acid biosynthesis) in Aurantiacibacter gangjinensis.
